Protoheme biosynthesis in Stenomitos frigidus ULC18

Class: Porphyrin-containing compound metabolism. Proteins placed by automatic annotation (unreviewed entries).

Sub-pathway: protoheme from protoporphyrin-IX
Step 1 of 1: protoporphyrin ferrochelatase (EC 4.98.1.1); coproporphyrin ferrochelatase (EC 4.99.1.9). Genes: hemH (C7B82_13920, A0A2T1E6C0)
  heme b + 2 H(+) = protoporphyrin IX + Fe(2+) [RHEA:22584]
  Fe-coproporphyrin III + 2 H(+) = coproporphyrin III + Fe(2+) [RHEA:49572]

Not placed at a step:
Member: coproporphyrin ferrochelatase (EC 4.99.1.9). Genes: C7B82_00380 (A0A2T1ESR2)
  Fe-coproporphyrin III + 2 H(+) = coproporphyrin III + Fe(2+) [RHEA:49572]
